# VIM
Organism: Macaca mulatta

Receptors in cell-cell communication lists:
CD44: listed by ConnectomeDB2025; inferred from the human pair; PMID 22216242